Organism: Beta vulgaris subsp. vulgaris
Source: MapMan bin assignment (MapMan store resource 534)

Genes assigned to this bin (1):
- bv5_100990_dhah

MapMan bin: Protein modification > lipidation > glycophosphatidylinositol (GPI) anchor addition > GPI transamidase complex > component PIG-U
Identifier: 18.3.4.2.4
Parent bin: Protein modification > lipidation > glycophosphatidylinositol (GPI) anchor addition > GPI transamidase complex
